A KEGG organism pathway
Organism: Enterobacter pasteurii (Prokaryotes > Bacteria > Enterobacteria > Enterobacter)
Genes are placed on KEGG's reference pathway by orthology. The organism may not use every step.

[Reactions]
- Acrylamide => Acrylic acid. Acrylic acid + Ammonia <=> Acrylamide + H2O (R05551, EC 3.5.1.4). Catalysed by amidase: HWQ17_18985, HWQ17_22665.
- Phenylacetaldehyde => Phenylacetic acid. Phenylacetaldehyde + NAD+ + H2O <=> Phenylacetic acid + NADH + H+ (R02536, EC 1.2.1.39). Catalysed by phenylacetaldehyde dehydrogenase: HWQ17_02400.
- 2-Phenylacetamide => Phenylacetic acid. 2-Phenylacetamide + H2O <=> Phenylacetic acid + Ammonia (R02540, EC 3.5.1.4). Catalysed by amidase: HWQ17_18985, HWQ17_22665.

The pathway described above: Styrene degradation - Enterobacter pasteurii
KEGG pathway ept00643
Class: Metabolism > Xenobiotics biodegradation and metabolism
